Transport, plasma membrane (Nucleotides) in Aspergillus oryzae
Subsystem of pAo_NRRL_5592 (panAsp-GEM), a genome-scale metabolic model of Aspergillus oryzae. It holds 4 reactions and 2 genes.

reaction | equation | compartment | EC | gene rule | PMID
Uracil permease | uracil [extracellular] -> uracil [cytoplasm] | several | - | cluster_6815 | -
Purine-cytosine permease | cytosine [extracellular] -> cytosine [cytoplasm] | several | - | cluster_3674 | -
Purine-cytosine permease | adenine [extracellular] -> adenine [cytoplasm] | several | - | cluster_3674 | -
Purine-cytosine permease | guanine [extracellular] -> guanine [cytoplasm] | several | - | cluster_3674 | -